# Long-term potentiation - Molossus molossus (Pallas's mastiff bat)
KEGG pathway mmf04720
Organism: Molossus molossus (Pallas's mastiff bat) (Eukaryotes > Animals > Mammals > Chiroptera)
Derived from the reference map by orthology, which does not show that the pathway is active here.
Class: Organismal Systems > Nervous system

Hippocampal long-term potentiation (LTP), a long-lasting increase in synaptic efficacy, is the molecular basis for learning and memory. Tetanic stimulation of afferents in the CA1 region of the hippocampus induces glutamate release and activation of glutamate receptors in dendritic spines. A large increase in [Ca2+]i resulting from influx through NMDA receptors leads to constitutive activation of CaM kinase II (CaM KII) . Constitutively active CaM kinase II phosphorylates AMPA receptors, resulting in potentiation of the ionic conductance of AMPA receptors. Early-phase LTP (E-LTP) expression is due, in part, to this phosphorylation of the AMPA receptor. It is hypothesized that postsynaptic Ca2+ increases generated through NMDA receptors activate several signal transduction pathways including the Erk/MAP kinase and cAMP regulatory pathways. The convergence of these pathways at the level of the CREB/CRE transcriptional pathway may increase expression of a family of genes required for late-phase LTP (L-LTP).

Interactions and regulation (reference wiring, genes placed by orthology):
L-Glutamate activates GRIA1/GRIA2, GRIN1 group (GRIN1, GRIN2A, GRIN2B, GRIN2C, GRIN2D) and GRM1/GRM5.
GRIA1/GRIA2 acts indirectly on GRIN1 group.
GRIN1 group is linked to CALM1 group (CALM1, CALM2, CALM3, CALML4, CALML6, 118619605 [CALM], 118627560 [CALM], 118628169 [CALM], 118631897 [CALM], 118636313 [CALM], 118640095 [CALM]) via Calcium cation.
CALM1 group is linked to CACNA1C and ITPR1/ITPR2/ITPR3 via Calcium cation.
CALM1 group activates PPP3CB group (PPP3CB, PPP3CA, PPP3CC, PPP3R1), ADCY1/ADCY8, CAMK2D group (CAMK2D, CAMK2B, CAMK2G, CAMK2A), HRAS/KRAS/NRAS and CAMK4.
ADCY1/ADCY8 is linked to PRKACA/PRKACB and RAPGEF3 via 3',5'-Cyclic AMP.
RAPGEF3 activates RAP1A/RAP1B.
RAP1A/RAP1B activates BRAF/RAF1/ARAF.
BRAF/RAF1/ARAF activates MAP2K1/MAP2K2.
MAP2K1/MAP2K2 activates MAPK1/MAPK3.
MAPK1/MAPK3 activates RPS6KA2 group (RPS6KA2, RPS6KA1, RPS6KA3, RPS6KA6).
RPS6KA2 group activates ATF4 by phosphorylation.
PRKACA/PRKACB activates RAP1A/RAP1B and MAPK1/MAPK3.
PRKACA/PRKACB activates GRIA1/GRIA2 and PPP1R1A by phosphorylation.
PPP1R1A inhibits PPP1CA/PPP1CB/PPP1CC.
PPP1CA/PPP1CB/PPP1CC inhibits CAMK2D group.
CAMK2D group activates GRM1/GRM5.
CAMK2D group activates GRIA1/GRIA2 by phosphorylation.
CAMK2D group acts indirectly on MAPK1/MAPK3.
GRM1/GRM5 activates GNAQ.
GNAQ activates PLCB1 group (PLCB1, PLCB4, PLCB3, PLCB2).
PLCB1 group is linked to PRKCA/PRKCB/PRKCG via Diacylglycerol.
PLCB1 group is linked to ITPR1/ITPR2/ITPR3 via D-myo-Inositol 1,4,5-trisphosphate.
PRKCA/PRKCB/PRKCG acts indirectly on GRIN1 group.
PPP3CB group inhibits PPP1R1A.
HRAS/KRAS/NRAS activates BRAF/RAF1/ARAF.
CAMK4 activates EP300/CREBBP by phosphorylation.
EP300/CREBBP binds ATF4.

Genes:
CAMK2D (118615118): calcium/calmodulin-dependent protein kinase type II subunit delta isoform X1 [K04515; EC 2.7.11.17]
GRIA1 (118615286): glutamate receptor 1 isoform X1 [K05197]
MAP2K2 (118615385): dual specificity mitogen-activated protein kinase kinase 2 [K04369; EC 2.7.12.2]
GRIA2 (118615494): glutamate receptor 2 isoform X1 [K05198]
PRKACA (118615793): cAMP-dependent protein kinase catalytic subunit alpha [K04345; EC 2.7.11.11]
CALM1 (118617946): calmodulin-1 [K02183]
PLCB1 (118618293): 1-phosphatidylinositol 4,5-bisphosphate phosphodiesterase beta-1 [K05858; EC 3.1.4.11]
PLCB4 (118618784): 1-phosphatidylinositol 4,5-bisphosphate phosphodiesterase beta-4 [K05858; EC 3.1.4.11]
CAMK2B (118619531): calcium/calmodulin-dependent protein kinase type II subunit beta isoform X1 [K04515; EC 2.7.11.17]
BRAF (118619570): serine/threonine-protein kinase B-raf isoform X1 [K04365; EC 2.7.11.1]
118619605: calmodulin-1 [K02183]
ADCY1 (118620164): adenylate cyclase type 1 [K08041; EC 4.6.1.1]
GRM1 (118621105): metabotropic glutamate receptor 1 isoform X1 [K04603]
ITPR3 (118621173): inositol 1,4,5-trisphosphate receptor type 3 [K04960]
RPS6KA2 (118621222): ribosomal protein S6 kinase alpha-2 [K04373; EC 2.7.11.1]
ITPR2 (118623451): inositol 1,4,5-trisphosphate receptor type 2 isoform X1 [K04959]
ATF4 (118623538): cyclic AMP-dependent transcription factor ATF-4 [K04374]
RAPGEF3 (118623856): rap guanine nucleotide exchange factor 3 isoform X1 [K08014]
GRIN2B (118623871): glutamate receptor ionotropic, NMDA 2B [K05210]
EP300 (118624243): histone acetyltransferase p300 isoform X1 [K04498; EC 2.3.1.48]
CACNA1C (118624255): voltage-dependent L-type calcium channel subunit alpha-1C isoform X1 [K04850]
PPP1R1A (118624362): protein phosphatase 1 regulatory subunit 1A [K08050]
KRAS (118624619): GTPase KRas isoform X1 [K07827]
RAP1B (118624733): ras-related protein Rap-1b [K07836]
PRKACB (118626166): cAMP-dependent protein kinase catalytic subunit beta isoform X1 [K04345; EC 2.7.11.11]
RPS6KA1 (118626673): ribosomal protein S6 kinase alpha-1 isoform X1 [K04373; EC 2.7.11.1]
118627560: calmodulin-like [K02183]
PPP1CA (118627965): serine/threonine-protein phosphatase PP1-alpha catalytic subunit [K06269; EC 3.1.3.16]
118628169: calmodulin-1-like [K02183]
PLCB3 (118628278): 1-phosphatidylinositol 4,5-bisphosphate phosphodiesterase beta-3 [K05858; EC 3.1.4.11]
MAP2K1 (118628434): dual specificity mitogen-activated protein kinase kinase 1 [K04368; EC 2.7.12.2]
GRM5 (118628445): metabotropic glutamate receptor 5 isoform X1 [K04604]
GRIN1 (118629438): glutamate receptor ionotropic, NMDA 1 isoform X1 [K05208]
GNAQ (118629502): guanine nucleotide-binding protein G(q) subunit alpha isoform X1 [K04634]
CALM2 (118630484): calmodulin-2 [K02183]
PPP1CB (118630486): serine/threonine-protein phosphatase PP1-beta catalytic subunit isoform X1 [K06269; EC 3.1.3.16]
PPP3R1 (118630745): calcineurin subunit B type 1 isoform X1 [K06268]
ADCY8 (118631528): adenylate cyclase type 8 isoform X1 [K08048; EC 4.6.1.1]
118631897: calmodulin-like protein 3 [K02183]
PLCB2 (118632151): 1-phosphatidylinositol 4,5-bisphosphate phosphodiesterase beta-2 [K05858; EC 3.1.4.11]
PPP3CB (118632179): serine/threonine-protein phosphatase 2B catalytic subunit beta isoform isoform X1 [K04348; EC 3.1.3.16]
CAMK2G (118632270): calcium/calmodulin-dependent protein kinase type II subunit gamma isoform X1 [K04515; EC 2.7.11.17]
ITPR1 (118632878): inositol 1,4,5-trisphosphate receptor type 1 isoform X1 [K04958]
RAF1 (118633343): RAF proto-oncogene serine/threonine-protein kinase isoform X1 [K04366; EC 2.7.11.1]
PRKCA (118633872): protein kinase C alpha type isoform X1 [K02677; EC 2.7.11.13]
GRIN2C (118634176): glutamate receptor ionotropic, NMDA 2C [K05211]
PPP3CA (118634685): serine/threonine-protein phosphatase 2B catalytic subunit alpha isoform isoform X1 [K04348; EC 3.1.3.16]
ARAF (118635666): serine/threonine-protein kinase A-Raf isoform X1 [K08845; EC 2.7.11.1]
RPS6KA3 (118635671): ribosomal protein S6 kinase alpha-3 isoform X1 [K04373; EC 2.7.11.1]
RPS6KA6 (118635717): ribosomal protein S6 kinase alpha-6 [K04373; EC 2.7.11.1]
118636313: calmodulin-1-like [K02183]
RAP1A (118637043): ras-related protein Rap-1A [K04353]
NRAS (118637822): GTPase NRas [K07828]
PRKCG (118638191): protein kinase C gamma type [K19663; EC 2.7.11.13]
CALM3 (118638252): calmodulin-3 [K02183]
GRIN2D (118639222): glutamate receptor ionotropic, NMDA 2D [K05212]
PPP1CC (118639818): serine/threonine-protein phosphatase PP1-gamma catalytic subunit isoform X1 [K06269; EC 3.1.3.16]
118640095: calmodulin-like [K02183]
CALML4 (118640172): LOW QUALITY PROTEIN: calmodulin-like protein 4 [K02183]
MAPK1 (118640210): mitogen-activated protein kinase 1 [K04371; EC 2.7.11.24]
PRKCB (118641370): protein kinase C beta type isoform X1 [K19662; EC 2.7.11.13]
CREBBP (118641604): CREB-binding protein isoform X1 [K04498; EC 2.3.1.48]
CAMK4 (118641608): calcium/calmodulin-dependent protein kinase type IV [K05869; EC 2.7.11.17]
GRIN2A (118641796): glutamate receptor ionotropic, NMDA 2A isoform X1 [K05209]
MAPK3 (118642307): mitogen-activated protein kinase 3 isoform X1 [K04371; EC 2.7.11.24]
HRAS (118643162): GTPase HRas isoform X1 [K02833]
CALML6 (118643424): calmodulin-like protein 6 [K02183]
PPP3CC (118643595): serine/threonine-protein phosphatase 2B catalytic subunit gamma isoform isoform X1 [K04348; EC 3.1.3.16]
CAMK2A (118643618): calcium/calmodulin-dependent protein kinase type II subunit alpha isoform X1 [K04515; EC 2.7.11.17]

Compounds on the reference map, across all species:
L-Glutamate; Calcium cation; Diacylglycerol; Magnesium cation; 3',5'-Cyclic AMP; D-myo-Inositol 1,4,5-trisphosphate; Sodium cation

Related pathways:
MAPK signaling pathway; Calcium signaling pathway; Glutamatergic synapse
